Organism: Chroicocephalus maculipennis. Proteins placed by automatic annotation (unreviewed entries).

Sub-pathway: 5-aminolevulinate from glycine
Step 1 of 1: 5-aminolevulinate synthase (EC 2.3.1.37). Genes: Alas1 (CHRMAC_R07365, A0A7K5N351)
  succinyl-CoA + glycine + H(+) = 5-aminolevulinate + CO2 + CoA [RHEA:12921]

Sub-pathway: coproporphyrinogen-III from 5-aminolevulinate
Step 1 of 4: porphobilinogen synthase (EC 4.2.1.24). Genes: Alad (CHRMAC_R13489, A0A7K5NIJ0)
  2 5-aminolevulinate = porphobilinogen + 2 H2O + H(+) [RHEA:24064]
Step 2 of 4: hydroxymethylbilane synthase (EC 2.5.1.61). Genes: Hmbs (CHRMAC_R08216, A0A7K5NUN5)
  4 porphobilinogen + H2O = hydroxymethylbilane + 4 NH4(+) [RHEA:13185]
Step 3 of 4: uroporphyrinogen-III synthase (EC 4.2.1.75). Genes: Uros (CHRMAC_R01962, A0A7K5N125)
  hydroxymethylbilane = uroporphyrinogen III + H2O [RHEA:18965]
Step 4 of 4: uroporphyrinogen decarboxylase (EC 4.1.1.37). Genes: Urod (CHRMAC_R06247, A0A7K5NB55)
  uroporphyrinogen III + 4 H(+) = coproporphyrinogen III + 4 CO2 [RHEA:19865]
  uroporphyrinogen I + 4 H(+) = coproporphyrinogen I + 4 CO2 [RHEA:31239]

Sub-pathway: protoporphyrinogen-IX from coproporphyrinogen-III (O2 route)
Step 1 of 1: coproporphyrinogen oxidase (EC 1.3.3.3). Genes: Cpox (CHRMAC_R00481, A0A7K5N0D4)
  coproporphyrinogen III + O2 + 2 H(+) = protoporphyrinogen IX + 2 CO2 + 2 H2O [RHEA:18257]

Pathway: protoporphyrin-IX biosynthesis (porphyrin-containing compound metabolism) in Chroicocephalus maculipennis.
